Organism: Comamonas piscis. Proteins placed by automatic annotation (unreviewed entries).

Sub-pathway: 5-oxo-4,5-dihydro-2-furylacetate from catechol
Step 1 of 3: catechol 1,2-dioxygenase (EC 1.13.11.1). Genes: catA (HS961_10990, A0A7G5EH37)
  catechol + O2 = cis,cis-muconate + 2 H(+) [RHEA:23852]
Step 3 of 3: muconolactone Delta-isomerase (EC 5.3.3.4). Genes: catC (HS961_01845, A0A7G5ECF4), catC (HS961_10955, A0A7G5EH30)
  (S)-muconolactone = (4,5-dihydro-5-oxofuran-2-yl)-acetate [RHEA:12348]

Pathway: beta-ketoadipate pathway (aromatic compound metabolism) in Comamonas piscis.
